Organism: Rattus norvegicus (translated from human by orthology)
Evidence: text mining, prediction, high-throughput screens or automatic expansion of pathway diagrams; not curated as such by hand

Text-mined or predicted regulation:
Transcription factors without a cited paper, each regulates transcription of [this gene product]: Egr1, Foxa1 [PAZAR, DoRothEA confidence D]

Target: Lrrn4
Identifier: F1LTX4